# Nucleotide excision repair - Qipengyuania algicola
KEGG pathway qid03420
Organism: Qipengyuania algicola (Prokaryotes > Bacteria > Alphaproteobacteria > Qipengyuania)
Derived from the reference map by orthology, which does not show that the pathway is active here.
Only part of this genome's gene assignments is listed here.
Class: Genetic Information Processing > Replication and repair

## Genes
* uvrB (ACFCW2_09575): excinuclease ABC subunit B [K03702]
